# DNA replication - Lactobacillus kullabergensis
KEGG pathway lkl03030
Organism: Lactobacillus kullabergensis (Prokaryotes > Bacteria > Bacilli > Lactobacillus)
Genes are placed on KEGG's reference pathway by orthology. The organism may not use every step.
Only part of this genome's gene assignments is listed here.
Class: Genetic Information Processing > Replication and repair

A complex network of interacting proteins and enzymes is required for DNA replication. Generally, DNA replication follows a multistep enzymatic pathway. At the DNA replication fork, a DNA helicase (DnaB or MCM complex) precedes the DNA synthetic machinery and unwinds the duplex parental DNA in cooperation with the SSB or RPA. On the leading strand, replication occurs continuously in a 5 to 3 direction, whereas on the lagging strand, DNA replication occurs discontinuously by synthesis and joining of short Okazaki fragments. In prokaryotes, the leading strand replication apparatus consists of a DNA polymerase (pol III core), a sliding clamp (beta), and a clamp loader (gamma delta complex). The DNA primase (DnaG) is needed to form RNA primers. Normally, during replication of the lagging-strand DNA template, an RNA primer is removed either by an RNase H or by the 5 to 3 exonuclease activity of DNA pol I, and the DNA ligase joins the Okazaki fragments. In eukaryotes, three DNA polymerases (alpha, delta, and epsilon) have been identified. DNA primase forms a permanent complex with DNA polymerase alpha. PCNA and RFC function as a clamp and a clamp loader. FEN 1 and RNase H1 remove the RNA from the Okazaki fragments and DNA ligase I joins the DNA.

Genes:
DKL58_02755: DNA ligase (NAD(+)) LigA [K01972; EC 6.5.1.2]
DKL58_00060: replicative DNA helicase [K02314; EC 5.6.2.3]
DKL58_04950: DNA primase [K02316; EC 2.7.7.101]
DKL58_06165: DNA polymerase I [K02335; EC 2.7.7.7]
DKL58_04465: DNA polymerase III subunit alpha [K02337; EC 2.7.7.7]
DKL58_00010: DNA polymerase III subunit beta [K02338; EC 2.7.7.7]
holA (DKL58_04375): DNA polymerase III subunit delta [K02340; EC 2.7.7.7]
DKL58_06595: DNA polymerase III subunit delta [K02341; EC 2.7.7.7]
DKL58_01625: DNA polymerase III subunit epsilon [K02342; EC 2.7.7.7]
DKL58_03470: exonuclease [K02342; EC 2.7.7.7]
DKL58_06625: DNA polymerase III subunit gamma/tau [K02343; EC 2.7.7.7]
DKL58_00840: ribonuclease [K03469; EC 3.1.26.4]
DKL58_04575: ribonuclease HII [K03470; EC 3.1.26.4]
polC (DKL58_05505): PolC-type DNA polymerase III [K03763; EC 2.7.7.7]
